Organism: Amphritea atlantica. Proteins placed by automatic annotation (unreviewed entries).

Member: D-glycero-beta-D-manno-heptose 1-phosphate adenylyltransferase (EC 2.7.7.70); D-glycero-beta-D-manno-heptose-7-phosphate kinase (EC 2.7.1.167). Genes: hldE (SAMN03080615_03239, A0A1H9JZ42)
  D-glycero-beta-D-manno-heptose 1-phosphate + ATP + H(+) = ADP-D-glycero-beta-D-manno-heptose + diphosphate [RHEA:27465]
  D-glycero-beta-D-manno-heptose 7-phosphate + ATP = D-glycero-beta-D-manno-heptose 1,7-bisphosphate + ADP + H(+) [RHEA:27473]
Member: lipid IVA 3-deoxy-D-manno-octulosonic acid transferase (EC 2.4.99.12). Genes: SAMN03080615_03242 (A0A1H9K021)
  lipid IVA (E. coli) + CMP-3-deoxy-beta-D-manno-octulosonate = alpha-Kdo-(2->6)-lipid IVA (E. coli) + CMP + H(+) [RHEA:28066]

Pathway: LPS core biosynthesis (bacterial outer membrane biogenesis) in Amphritea atlantica.
